Cell division > DNA replication > elongation > DNA polymerase alpha complex
Arabidopsis thaliana, MapMan bin assignment (MapMan store resource 532)

Identifier: 13.1.3.1
Parent bin: Cell division > DNA replication > elongation
Child terms with annotated genes: Cell division > DNA replication > elongation > DNA polymerase alpha complex > catalytic component POLA1 (1); Cell division > DNA replication > elongation > DNA polymerase alpha complex > replication fork tethering component POLA2 (1); Cell division > DNA replication > elongation > DNA polymerase alpha complex > primase component POLA3 (1); Cell division > DNA replication > elongation > DNA polymerase alpha complex > primase component POLA4 (1)

Cell division > DNA replication > elongation > DNA polymerase alpha complex > catalytic component POLA1 (1):
- ICU2 (DNA-directed DNA polymerase)

Cell division > DNA replication > elongation > DNA polymerase alpha complex > replication fork tethering component POLA2 (1):
- POLA2 (DNA polymerase alpha 2)

Cell division > DNA replication > elongation > DNA polymerase alpha complex > primase component POLA3 (1):
EMB2813

Cell division > DNA replication > elongation > DNA polymerase alpha complex > primase component POLA4 (1):
POLA3
